Pathway: Lysine biosynthesis - Myxococcus landrumensis
KEGG pathway mlan00300
Organism: Myxococcus landrumensis (Prokaryotes > Bacteria > Myxococcota > Myxococcus)
The steps and any description are KEGG's general ones. This genome's genes are matched to them by orthology.
Only part of this genome's gene assignments is listed here.
Class: Metabolism > Amino acid metabolism

[Lysine biosynthesis, mediated by LysW, 2-aminoadipate => lysine (module M00031, partly present)]
1) L-2-Aminoadipate => LysW-gamma-L-alpha-aminoadipate. L-2-Aminoadipate + alpha-Aminoadipate carrier protein LysW + ATP <=> LysW-gamma-L-alpha-aminoadipate + ADP + Orthophosphate (R09775, EC 6.3.2.43). Catalysed by [lysine-biosynthesis-protein LysW]---L-2-aminoadipate ligase: JY572_19520.
2) LysW-gamma-L-alpha-aminoadipate => LysW-gamma-L-alpha-aminoadipyl 6-phosphate. LysW-gamma-L-alpha-aminoadipate + ATP <=> LysW-gamma-L-alpha-aminoadipyl 6-phosphate + ADP (R09776, EC 2.7.2.17). Catalysed by [amino group carrier protein]-L-2-aminoadipate/L-glutamate 6-kinase: JY572_19540.
3) LysW-gamma-L-alpha-aminoadipyl 6-phosphate => LysW-gamma-L-alpha-aminoadipate 6-semialdehyde. LysW-gamma-L-alpha-aminoadipyl 6-phosphate + NADPH + H+ <=> LysW-gamma-L-alpha-aminoadipate 6-semialdehyde + NADP+ + Orthophosphate (R09777, EC 1.2.1.103). Catalysed by [amino group carrier protein]-6-phospho-L-2-aminoadipate/5-phospho-L-glutamate reductase: argC (JY572_19525), argC (JY572_39290).
4) LysW-gamma-L-alpha-aminoadipate 6-semialdehyde => LysW-gamma-L-lysine. Reaction R09778.
5) LysW-gamma-L-lysine => L-Lysine. LysW-gamma-L-lysine + H2O <=> L-Lysine + alpha-Aminoadipate carrier protein LysW (R09779, EC 3.5.1.130). Catalysed by [amino group carrier protein]-lysine/ornithine hydrolase: JY572_19545.

[Further reactions]
- L-Aspartate => 4-Phospho-L-aspartate. ATP + L-Aspartate <=> ADP + 4-Phospho-L-aspartate (R00480, EC 2.7.2.4). Catalysed by bifunctional aspartokinase / homoserine dehydrogenase 1: thrA (JY572_13245), thrA (JY572_21395).
- meso-2,6-Diaminoheptanedioate => L-Lysine. meso-2,6-Diaminoheptanedioate <=> L-Lysine + CO2 (R00451, EC 4.1.1.20). Catalysed by diaminopimelate decarboxylase: JY572_00255, lysA (JY572_34255).
- 2,3,4,5-Tetrahydrodipicolinate => N-Succinyl-2-L-amino-6-oxoheptanedioate. Succinyl-CoA + 2,3,4,5-Tetrahydrodipicolinate + H2O <=> CoA + N-Succinyl-2-L-amino-6-oxoheptanedioate (R04365, EC 2.3.1.117). Catalysed by 2,3,4,5-tetrahydropyridine-2,6-dicarboxylate N-succinyltransferase: JY572_30375.
- L-Homoserine <=> L-Aspartate 4-semialdehyde. L-Homoserine + NAD+ <=> L-Aspartate 4-semialdehyde + NADH + H+ (R01773, EC 1.1.1.3). Catalysed by bifunctional aspartokinase / homoserine dehydrogenase 1: thrA.
- L-Homoserine <=> L-Aspartate 4-semialdehyde. L-Homoserine + NADP+ <=> L-Aspartate 4-semialdehyde + NADPH + H+ (R01775, EC 1.1.1.3). Catalysed by bifunctional aspartokinase / homoserine dehydrogenase 1: thrA.

[Modules complete in this genome]
- Lysine biosynthesis, succinyl-DAP pathway, aspartate => lysine (M00016)
